Organism: Utricularia gibba
Source: MapMan bin assignment (PLAZA 5.0)

Genes assigned to this bin (2):
- unitig_578.g16487
- unitig_8.g4992

MapMan bin: Protein biosynthesis > translation initiation > Pre-Initiation Complex (PIC) module > eIF1 PIC assembly factor activity > assembly factor (eIF1A)
Identifier: 17.4.1.1.2
Parent bin: Protein biosynthesis > translation initiation > Pre-Initiation Complex (PIC) module > eIF1 PIC assembly factor activity
